Terpenoid biosynthesis in Colletotrichum gloeosporioides

Class: Secondary metabolite biosynthesis. Proteins placed by automatic annotation (unreviewed entries).

Member: 4-hydroxybenzoate polyprenyltransferase (EC 2.5.1.39). Genes: GCG54_00003473 (A0A8H4CAY5)
  an all-trans-polyprenyl diphosphate + 4-hydroxybenzoate = a 4-hydroxy-3-(all-trans-polyprenyl)benzoate + diphosphate [RHEA:44504]
